EMBL GEMs Phormidium ambiguum IAM M 71: Tyrosine, Tryptophan, and Phenylalanine Metabolism
Organism: Phormidium ambiguum IAM M 71
20 reactions and 26 genes.
The model file names no subsystems; reactions are grouped by the subsystem or pathway that their identifiers have in BiGG, VMH, KEGG or MetaCyc, so a group may be only a fragment of its pathway.

1. 3-deoxy-D-arabino-heptulosonate 7-phosphate synthetase (DDPA), EC 2.5.1.54
   D-Erythrose 4-phosphate + H2O + Phosphoenolpyruvate → 2-Dehydro-3-deoxy-D-arabino-heptonate 7-phosphate + Phosphate  (cytosol)
   Genes: WP_073594376.1 or WP_073595052.1

2. 3-dehydroquinate synthase (DHQS), EC 4.2.3.4
   2-Dehydro-3-deoxy-D-arabino-heptonate 7-phosphate → 3-Dehydroquinate + Phosphate  (cytosol)
   Genes: WP_073593172.1

3. 3-dehydroquinate dehydratase, irreversible (DHQTi), EC 4.2.1.10
   3-Dehydroquinate → 3-Dehydroshikimate + H2O  (cytosol)
   Genes: WP_073594982.1 or WP_073595496.1

4. Shikimate dehydrogenase (SHK3Dr), EC 1.1.1.282
   3-Dehydroshikimate + H+ + NADPH ⇌ NADP+ + Shikimate  (cytosol)
   Genes: WP_073594283.1

5. Shikimate kinase (SHKK), EC 2.7.1.71
   ATP + Shikimate → ADP + H+ + Shikimate 5-phosphate  (cytosol)
   Genes: WP_073594193.1

6. 3-phosphoshikimate 1-carboxyvinyltransferase (PSCVT), EC 2.5.1.19
   Phosphoenolpyruvate + Shikimate 5-phosphate ⇌ 5-O-(1-Carboxyvinyl)-3-phosphoshikimate + Phosphate  (cytosol)
   Genes: WP_073591558.1

7. Chorismate synthase (CHORS), EC 4.2.3.5
   5-O-(1-Carboxyvinyl)-3-phosphoshikimate → Chorismate + Phosphate  (cytosol)
   Genes: WP_073591820.1

8. Anthranilate synthase (ANS), EC 4.1.3.27
   Chorismate + L-Glutamine → Anthranilate + L-Glutamate + H+ + Pyruvate  (cytosol)
   Genes: WP_073593019.1 or WP_073594366.1 or (WP_073593019.1 and WP_073593047.1)

9. Anthranilate phosphoribosyltransferase (ANPRT), EC 2.4.2.18
   Anthranilate + 5-Phospho-alpha-D-ribose 1-diphosphate → Diphosphate + N-(5-Phospho-D-ribosyl)anthranilate  (cytosol)
   Genes: WP_073593019.1 or WP_073593590.1

10. Phosphoribosylanthranilate isomerase (irreversible) (PRAIi), EC 5.3.1.24
   N-(5-Phospho-D-ribosyl)anthranilate → 1-(2-Carboxyphenylamino)-1-deoxy-D-ribulose 5-phosphate  (cytosol)
   Genes: WP_073595462.1

11. Indole-3-glycerol-phosphate synthase (IGPS), EC 4.1.1.48
   1-(2-Carboxyphenylamino)-1-deoxy-D-ribulose 5-phosphate + H+ → C'-(3-Indolyl)-glycerol 3-phosphate + CO2 + H2O  (cytosol)
   Genes: WP_073597330.1

12. Tryptophan synthase (indoleglycerol phosphate) (TRPS1), EC 4.2.1.20
   C'-(3-Indolyl)-glycerol 3-phosphate + L-Serine → Glyceraldehyde 3-phosphate + H2O + L-Tryptophan  (cytosol)
   Genes: WP_073593011.1 and WP_073596692.1

13. Phenylalanine transaminase (PHETA1), EC 2.6.1.9
   2-Oxoglutarate + L-Phenylalanine ⇌ L-Glutamate + Phenylpyruvate  (cytosol)
   Genes: WP_073593581.1 or WP_073594198.1 or WP_073596236.1 or WP_073596264.1 or WP_073597370.1

14. Tyrosine transaminase (TYRTA), EC 2.6.1.1, 2.6.1.5, 2.6.1.57
   2-Oxoglutarate + L-Tyrosine ⇌ 3-(4-Hydroxyphenyl)pyruvate + L-Glutamate  (cytosol)
   Genes: WP_073593581.1 or WP_073594198.1 or WP_073596236.1 or WP_073596264.1 or WP_073597370.1

15. Indolepyruvate ferredoxin oxidoreductase (phenylpyvurate) (IOR2b)
   CoA + Phenylpyruvate + Ferredoxin (oxidized form 4:2) ⇌ CO2 + H+ + Phenylacetyl-CoA + Ferredoxin (reduced form 4:2)  (cytosol)

16. Indolepyruvate ferredoxin oxidoreductase (IORb)
   CoA + Indolepyruvate + Ferredoxin (oxidized form 4:2) ⇌ CO2 + H+ + Ferredoxin (reduced form 4:2) + S-2-(indol-3-yl)acetyl-CoA  (cytosol)

17. Chorismate mutase (CHORM), EC 5.4.99.5
   Chorismate → Prephenate  (cytosol)
   Genes: WP_073594376.1 or WP_073594442.1

18. Prephenate dehydrogenase (PPND), EC 1.3.1.12
   NAD+ + Prephenate → 3-(4-Hydroxyphenyl)pyruvate + CO2 + NADH  (cytosol)
   Genes: WP_073595360.1

19. Prephenate dehydratase (PPNDH), EC 4.2.1.91
   H+ + Prephenate → CO2 + H2O + Phenylpyruvate  (cytosol)
   Genes: WP_073594784.1

20. Tryptophan synthase (indole) (TRPS2), EC 4.2.1.20
   Indole + L-Serine → H2O + L-Tryptophan  (cytosol)
   Genes: WP_073592375.1